# p53 signaling pathway - Crocodylus porosus (Australian saltwater crocodile)
KEGG pathway cpoo04115
Organism: Crocodylus porosus (Australian saltwater crocodile) (Eukaryotes > Animals > Reptiles > Crocodylia)
Derived from the reference map by orthology, which does not show that the pathway is active here.
Class: Cellular Processes > Cell growth and death

p53 activation is induced by a number of stress signals, including DNA damage, oxidative stress and activated oncogenes. The p53 protein is employed as a transcriptional activator of p53-regulated genes. This results in three major outputs; cell cycle arrest, cellular senescence or apoptosis. Other p53-regulated gene functions communicate with adjacent cells, repair the damaged DNA or set up positive and negative feedback loops that enhance or attenuate the functions of the p53 protein and integrate these stress responses with other signal transduction pathways.

## Interactions and regulation (reference wiring, genes placed by orthology)
* Key: -> activation, -| inhibition, => induced expression, =| repressed expression, --- binding, -+- dissociation, ..> indirect effect, -/- lost interaction, ... state change.
* CDKN1A/109316307 [CDKN1A] -| the complex of CDK4/CDK6 + CCND1/CCND2/CCND3; CCNE1/CCNE2
* SFN -| the complex of CDK1 + CCNB1/CCNB2
* ATM -> CHEK2 (phosphorylation)
* ATR -> CHEK1 (phosphorylation)
* GADD45A/GADD45B/GADD45G -| the complex of CDK1 + CCNB1/CCNB2
* 109320749 [TNFRSF10A_B]/109324568 [TNFRSF10A_B] ..> 109323090 [CASP8]
* 109323090 [CASP8] -> CASP3
* SIVA1 -| BCL2L1; BCL2
* BCL2 -| BAX/109320834 [BAX]
* BCL2L1 -| BAX/109320834 [BAX]
* SIAH1 ..> 109309929 [CYC]
* 109309929 [CYC] -> CASP9
* CASP9 -> CASP3
* BID ..> 109309929 [CYC]
* APAF1 -> CASP9
* MDM4 -> MDM2
* IGFBP3 -| IGF1

## Genes
* ATM (109306698): serine-protein kinase ATM [K04728; EC 2.7.11.1]
* SESN3 (109306754): sestrin-3 [K10141]
* COP1 (109306953): E3 ubiquitin-protein ligase RFWD2 [K10143; EC 2.3.2.27]
* GORAB (109307123): RAB6-interacting golgin [K19748]
* CDK6 (109307241): cyclin-dependent kinase 6 [K02091; EC 2.7.11.22]
* GADD45A (109307577): growth arrest and DNA damage-inducible protein GADD45 alpha [K04402]
* CCNB1 (109307983): G2/mitotic-specific cyclin-B1 isoform X1 [K05868]
* ZMAT3 (109308454): zinc finger matrin-type protein 3 [K10137]
* ATR (109308589): serine/threonine-protein kinase ATR isoform X1 [K06640; EC 2.7.11.1]
* CCNB2 (109308968): G2/mitotic-specific cyclin-B2 isoform X1 [K21770]
* RCHY1 (109309519): RING finger and CHY zinc finger domain-containing protein 1 [K10144; EC 2.3.2.27]
* CASP3 (109309794): caspase-3 [K02187; EC 3.4.22.56]
* 109309929: cytochrome c [K08738]
* CCNG1 (109309970): cyclin-G1 [K10145]
* SIAH1 (109310548): E3 ubiquitin-protein ligase SIAH1 isoform X1 [K04506; EC 2.3.2.27]
* CCNE1 (109310570): G1/S-specific cyclin-E1 isoform X1 [K06626]
* 109310969: sestrin-3-like [K10141]
* TP53I3 (109311592): quinone oxidoreductase PIG3 [K10133; EC 1.6.5.5]
* RRM2 (109311653): ribonucleoside-diphosphate reductase subunit M2 [K10808; EC 1.17.4.1]
* SESN1 (109311922): sestrin-1 [K10141]
* GADD45B (109312403): growth arrest and DNA damage-inducible protein GADD45 beta [K04402]
* AIFM2 (109312477): apoptosis-inducing factor 2 isoform X1 [K22745]
* PTEN (109312531): phosphatidylinositol 3,4,5-trisphosphate 3-phosphatase and dual-specificity protein phosphatase PTEN [K01110; EC 3.1.3.16, 3.1.3.48, 3.1.3.67]
* CDK1 (109312541): cyclin-dependent kinase 1 [K02087; EC 2.7.11.22, 2.7.11.23]
* CHEK2 (109312584): serine/threonine-protein kinase Chk2 [K06641; EC 2.7.11.1]
* BCL2L1 (109313074): bcl-2-like protein 1 [K04570]
* IGFBP3 (109313100): insulin-like growth factor-binding protein 3 [K10138]
* TP73 (109314214): tumor protein p73 isoform X1 [K10148]
* CASP9 (109314378): caspase-9 [K04399; EC 3.4.22.62]
* TSC2 (109314619): tuberin isoform X1 [K07207]
* BCL2 (109314888): apoptosis regulator Bcl-2 [K02161]
* SERPINB5 (109314906): serpin B5 [K10139]
* MDM2 (109315513): E3 ubiquitin-protein ligase Mdm2 [K06643; EC 2.3.2.27]
* GTSE1 (109315697): G2 and S phase-expressed protein 1 isoform X1 [K10129]
* CCND2 (109316274): G1/S-specific cyclin-D2 isoform X1 [K10151]
* 109316307: cyclin-dependent kinase inhibitor 1-like [K06625]
* BID (109316448): BH3-interacting domain death agonist [K04726]
* IGF1 (109316558): insulin-like growth factor I isoform X1 [K05459]
* APAF1 (109316780): apoptotic protease-activating factor 1 [K02084]
* PPM1D (109317157): protein phosphatase 1D [K10147; EC 3.1.3.16]
* CDKN1A (109317512): cyclin-dependent kinase inhibitor 1 [K06625]
* MDM4 (109317673): protein Mdm4 [K10127]
* CCND3 (109317772): G1/S-specific cyclin-D3 isoform X1 [K10152]
* CHEK1 (109317977): serine/threonine-protein kinase Chk1 isoform X1 [K02216; EC 2.7.11.1]
* EI24 (109317981): etoposide-induced protein 2.4 homolog [K10134]
* SESN2 (109318606): sestrin-2 isoform X1 [K20394]
* SFN (109318630): 14-3-3 protein sigma [K06644]
* PERP (109320183): p53 apoptosis effector related to PMP-22 [K10136]
* 109320184: p53 apoptosis effector related to PMP-22-like [K10136]
* CCNE2 (109320537): G1/S-specific cyclin-E2 isoform X1 [K06626]
* SIVA1 (109320624): apoptosis regulatory protein Siva isoform X1 [K22744]
* 109320749: tumor necrosis factor receptor superfamily member 1A-like [K04722]
* THBS1 (109320792): thrombospondin-1 [K16857]
* BAX (109320825): apoptosis regulator BAX isoform X1 [K02159]
* 109320834: apoptosis regulator BAX-like [K02159]
* DDB2 (109320949): DNA damage-binding protein 2 [K10140]
* RRM2B (109321111): ribonucleoside-diphosphate reductase subunit M2 B [K10808; EC 1.17.4.1]
* CCND1 (109321196): G1/S-specific cyclin-D1 [K04503]
* CD82 (109321368): CD82 antigen [K06509]
* PIDD1 (109321568): p53-induced death domain-containing protein 1 isoform X1 [K10130]
* ADGRB1 (109322381): brain-specific angiogenesis inhibitor 1 isoform X1 [K04596]
* STEAP3 (109322719): metalloreductase STEAP3 isoform X1 [K10142; EC 1.16.1.-]
* 109323090: caspase-8-like isoform X1 [K04398; EC 3.4.22.61]
* GADD45G (109323706): growth arrest and DNA damage-inducible protein GADD45 gamma [K04402]
* FAS (109324296): tumor necrosis factor receptor superfamily member 6 [K04390]
* CCNG2 (109324393): cyclin-G2 [K10146]
* CDK4 (109324458): cyclin-dependent kinase 4 [K02089; EC 2.7.11.22]
* 109324568: tumor necrosis factor receptor superfamily member 10B-like [K04722]

## Related pathways
* Cell cycle; Apoptosis; Cellular senescence
